Organism: Flavobacterium nackdongense. Proteins placed by automatic annotation (unreviewed entries).

Member: glucose-6-phosphate isomerase (EC 5.3.1.9). Genes: pgi (E1750_11795, A0A4P6YFY3)
  alpha-D-glucose 6-phosphate = beta-D-fructose 6-phosphate [RHEA:11816]
Member: triose-phosphate isomerase (EC 5.3.1.1). Genes: tpiA (E1750_05030, A0A4P6YBP5)
  D-glyceraldehyde 3-phosphate = dihydroxyacetone phosphate [RHEA:18585]
Member: phosphoenolpyruvate carboxykinase (ATP) (EC 4.1.1.49). Genes: pckA (E1750_02245, A0A4P6YBH2)
  oxaloacetate + ATP = phosphoenolpyruvate + ADP + CO2 [RHEA:18617]

Pathway: gluconeogenesis (carbohydrate biosynthesis) in Flavobacterium nackdongense.
